Pathway: Purine metabolism - Dorea longicatena
KEGG pathway dlo00230
Organism: Dorea longicatena (Prokaryotes > Bacteria > Clostridia > Dorea)
Projected from a reference pathway through KEGG orthologs, so not all of it need apply to this organism.
Class: Metabolism > Nucleotide metabolism

## De novo purine biosynthesis, PRPP + glutamine => IMP (module M00048, partly present)
(1) 5-Phospho-alpha-D-ribose 1-diphosphate + L-Glutamine => 5-Phosphoribosylamine. 5-Phosphoribosylamine + Diphosphate + L-Glutamate <=> L-Glutamine + 5-Phospho-alpha-D-ribose 1-diphosphate + H2O (R01072, EC 2.4.2.14). Catalysed by amidophosphoribosyltransferase: purF (K5I24_02410).
(2) 5-Phosphoribosylamine => 5'-Phosphoribosylglycinamide. ATP + 5-Phosphoribosylamine + Glycine <=> ADP + Orthophosphate + 5'-Phosphoribosylglycinamide (R04144, EC 6.3.4.13). Catalysed by phosphoribosylamine---glycine ligase: purD (K5I24_15910).
(3) 5'-Phosphoribosylglycinamide => 5'-Phosphoribosyl-N-formylglycinamide. 10-Formyltetrahydrofolate + 5'-Phosphoribosylglycinamide <=> Tetrahydrofolate + 5'-Phosphoribosyl-N-formylglycinamide (R04325, EC 2.1.2.2). Catalysed by phosphoribosylglycinamide formyltransferase 1: purN (K5I24_15905).
(4) 5'-Phosphoribosyl-N-formylglycinamide => 2-(Formamido)-N1-(5'-phosphoribosyl)acetamidine. ATP + 5'-Phosphoribosyl-N-formylglycinamide + L-Glutamine + H2O <=> ADP + Orthophosphate + 2-(Formamido)-N1-(5'-phosphoribosyl)acetamidine + L-Glutamate (R04463, EC 6.3.5.3). Catalysed by phosphoribosylformylglycinamidine synthase: K5I24_00020.
(5) 2-(Formamido)-N1-(5'-phosphoribosyl)acetamidine => Aminoimidazole ribotide. ATP + 2-(Formamido)-N1-(5'-phosphoribosyl)acetamidine <=> ADP + Orthophosphate + Aminoimidazole ribotide (R04208, EC 6.3.3.1). Catalysed by phosphoribosylformylglycinamidine cyclo-ligase: purM (K5I24_15900).
(6) Aminoimidazole ribotide => 5-Carboxyamino-1-(5-phospho-D-ribosyl)imidazole. Reaction R07404. No gene is listed for this step.
(7) 5-Carboxyamino-1-(5-phospho-D-ribosyl)imidazole <=> 1-(5-Phospho-D-ribosyl)-5-amino-4-imidazolecarboxylate (R07405, EC 5.4.99.18). Catalysed by 5-(carboxyamino)imidazole ribonucleotide mutase: purE (K5I24_15895).
(8) 1-(5-Phospho-D-ribosyl)-5-amino-4-imidazolecarboxylate <=> 1-(5'-Phosphoribosyl)-5-amino-4-(N-succinocarboxamide)-imidazole. ATP + 1-(5-Phospho-D-ribosyl)-5-amino-4-imidazolecarboxylate + L-Aspartate <=> ADP + Orthophosphate + 1-(5'-Phosphoribosyl)-5-amino-4-(N-succinocarboxamide)-imidazole (R04591, EC 6.3.2.6). Catalysed by phosphoribosylaminoimidazole-succinocarboxamide synthase: K5I24_12585.
(9) 1-(5'-Phosphoribosyl)-5-amino-4-(N-succinocarboxamide)-imidazole <=> 1-(5'-Phosphoribosyl)-5-amino-4-imidazolecarboxamide. 1-(5'-Phosphoribosyl)-5-amino-4-(N-succinocarboxamide)-imidazole <=> Fumarate + 1-(5'-Phosphoribosyl)-5-amino-4-imidazolecarboxamide (R04559, EC 4.3.2.2). Catalysed by adenylosuccinate lyase: purB (K5I24_02405).
(10) 1-(5'-Phosphoribosyl)-5-amino-4-imidazolecarboxamide => 1-(5'-Phosphoribosyl)-5-formamido-4-imidazolecarboxamide. 10-Formyltetrahydrofolate + 1-(5'-Phosphoribosyl)-5-amino-4-imidazolecarboxamide <=> Tetrahydrofolate + 1-(5'-Phosphoribosyl)-5-formamido-4-imidazolecarboxamide (R04560, EC 2.1.2.3). Catalysed by phosphoribosylaminoimidazolecarboxamide formyltransferase / IMP cyclohydrolase: K5I24_15080.
(11) 1-(5'-Phosphoribosyl)-5-formamido-4-imidazolecarboxamide <=> IMP. IMP + H2O <=> 1-(5'-Phosphoribosyl)-5-formamido-4-imidazolecarboxamide (R01127, EC 3.5.4.10). Catalysed by phosphoribosylaminoimidazolecarboxamide formyltransferase / IMP cyclohydrolase: K5I24_15080; IMP cyclohydrolase: K5I24_15075.

## Guanine ribonucleotide biosynthesis, IMP => GDP,GTP (module M00050, partly present)
(1) IMP => Xanthosine 5'-phosphate. IMP + NAD+ + H2O <=> Xanthosine 5'-phosphate + NADH + H+ (R01130, EC 1.1.1.205). Catalysed by IMP dehydrogenase: guaB (K5I24_03565).
(2) Xanthosine 5'-phosphate => GMP. ATP + Xanthosine 5'-phosphate + Ammonia <=> AMP + Diphosphate + GMP (R01230, EC 6.3.5.2). Catalysed by GMP synthase (glutamine-hydrolysing): guaA (K5I24_08630). Alternatively: ATP + Xanthosine 5'-phosphate + L-Glutamine + H2O <=> AMP + Diphosphate + GMP + L-Glutamate (R01231, EC 6.3.5.2). Catalysed by GMP synthase (glutamine-hydrolysing): guaA.
(3) GMP <=> GDP. ATP + GMP <=> ADP + GDP (R00332, EC 2.7.4.8). Catalysed by guanylate kinase: gmk (K5I24_02135).
(4) GDP <=> GTP. Reaction R00330. No gene is listed for this step.

## Adenine ribonucleotide biosynthesis, IMP => ADP,ATP (module M00049, partly present)
(1) IMP => N6-(1,2-Dicarboxyethyl)-AMP. GTP + IMP + L-Aspartate <=> GDP + Orthophosphate + N6-(1,2-Dicarboxyethyl)-AMP (R01135, EC 6.3.4.4). Catalysed by adenylosuccinate synthase: K5I24_00160.
(2) N6-(1,2-Dicarboxyethyl)-AMP => AMP. N6-(1,2-Dicarboxyethyl)-AMP <=> Fumarate + AMP (R01083, EC 4.3.2.2). Catalysed by adenylosuccinate lyase: purB.
(3) AMP <=> ADP. ATP + AMP <=> 2 ADP (R00127, EC 2.7.4.3). Catalysed by adenylate kinase: K5I24_06765.
(4) ADP <=> ATP. Reaction R00331. No gene is listed for this step.

## Further reactions
Adenosine => Inosine. Adenosine + H2O <=> Inosine + Ammonia (R01560, EC 3.5.4.4). Catalysed by adenosine deaminase: add (K5I24_14280); purine-nucleoside/S-methyl-5'-thioadenosine phosphorylase / adenosine deaminase: pgeF (K5I24_00425).
Inosine <=> Hypoxanthine. Inosine + Orthophosphate <=> Hypoxanthine + alpha-D-Ribose 1-phosphate (R01863, EC 2.4.2.1). Catalysed by purine-nucleoside phosphorylase: K5I24_14285; purine-nucleoside/S-methyl-5'-thioadenosine phosphorylase / adenosine deaminase: pgeF.
Guanosine <=> Guanine. Guanosine + Orthophosphate <=> Guanine + alpha-D-Ribose 1-phosphate (R02147, EC 2.4.2.1). Catalysed by purine-nucleoside phosphorylase: K5I24_14285; purine-nucleoside/S-methyl-5'-thioadenosine phosphorylase / adenosine deaminase: pgeF.
D-Ribose 5-phosphate => 5-Phospho-alpha-D-ribose 1-diphosphate. ATP + D-Ribose 5-phosphate <=> AMP + 5-Phospho-alpha-D-ribose 1-diphosphate (R01049, EC 2.7.6.1). Catalysed by ribose-phosphate pyrophosphokinase: K5I24_02260, K5I24_09355.
1-(5'-Phosphoribosyl)-5-amino-4-imidazolecarboxamide <=> 5-Amino-4-imidazolecarboxyamide. 1-(5'-Phosphoribosyl)-5-amino-4-imidazolecarboxamide + Diphosphate <=> 5-Amino-4-imidazolecarboxyamide + 5-Phospho-alpha-D-ribose 1-diphosphate (R04378, EC 2.4.2.7). Catalysed by adenine phosphoribosyltransferase: K5I24_03360.
Hypoxanthine => IMP. IMP + Diphosphate <=> Hypoxanthine + 5-Phospho-alpha-D-ribose 1-diphosphate (R01132, EC 2.4.2.8). Catalysed by hypoxanthine phosphoribosyltransferase: hpt (K5I24_09265).
Adenine <=> Deoxyadenosine. Deoxyadenosine + Orthophosphate <=> Adenine + 2-Deoxy-D-ribose 1-phosphate (R02557, EC 2.4.2.1). Catalysed by purine-nucleoside phosphorylase: K5I24_14285.
dAMP <=> dADP. ATP + dAMP <=> ADP + dADP (R01547, EC 2.7.4.3). Catalysed by adenylate kinase: K5I24_06765.
Deoxyadenosine => Deoxyinosine. Deoxyadenosine + H2O <=> Deoxyinosine + Ammonia (R02556, EC 3.5.4.4). Catalysed by adenosine deaminase: add.
Deoxyinosine <=> Hypoxanthine. Deoxyinosine + Orthophosphate <=> Hypoxanthine + 2-Deoxy-D-ribose 1-phosphate (R02748, EC 2.4.2.1). Catalysed by purine-nucleoside phosphorylase: K5I24_14285.
AMP <=> Adenine. AMP + Diphosphate <=> Adenine + 5-Phospho-alpha-D-ribose 1-diphosphate (R00190, EC 2.4.2.7). Catalysed by adenine phosphoribosyltransferase: K5I24_03360.
Adenosine <=> Adenine. Adenosine + Orthophosphate <=> Adenine + alpha-D-Ribose 1-phosphate (R01561, EC 2.4.2.1). Catalysed by purine-nucleoside phosphorylase: K5I24_14285; purine-nucleoside/S-methyl-5'-thioadenosine phosphorylase / adenosine deaminase: pgeF.
Xanthine => Xanthosine 5'-phosphate. Xanthosine 5'-phosphate + Diphosphate <=> Xanthine + 5-Phospho-alpha-D-ribose 1-diphosphate (R02142, EC 2.4.2.22, 2.4.2.8). Catalysed by hypoxanthine phosphoribosyltransferase: hpt; xanthine phosphoribosyltransferase: K5I24_02815.
Xanthosine <=> Xanthine. Xanthosine + Orthophosphate <=> Xanthine + alpha-D-Ribose 1-phosphate (R02297, EC 2.4.2.1). Catalysed by purine-nucleoside phosphorylase: K5I24_14285.
Carbamoyl phosphate => HCO3- + Ammonia. ATP + Ammonia + HCO3- <=> ADP + Carbamoyl phosphate + H2O (R00150, EC 2.7.2.2). Catalysed by carbamate kinase: K5I24_05325.
P1,P4-Bis(5'-adenosyl)tetraphosphate => ADP. P1,P4-Bis(5'-adenosyl)tetraphosphate + H2O <=> 2 ADP (R00125, EC 3.6.1.41). Catalysed by bis(5'-nucleosyl)-tetraphosphatase (symmetrical): yqeK (K5I24_01455).
ATP => 3',5'-Cyclic AMP. ATP <=> 3',5'-Cyclic AMP + Diphosphate (R00089, EC 4.6.1.1). Catalysed by adenylate cyclase, class 2: cyaB (K5I24_06410).
ATP => dATP. ATP + Formate <=> dATP + CO2 + H2O (R11634, EC 1.1.98.6). Catalysed by ribonucleoside-triphosphate reductase (formate): nrdD (K5I24_10815).
Guanine => GMP. GMP + Diphosphate <=> Guanine + 5-Phospho-alpha-D-ribose 1-diphosphate (R01229, EC 2.4.2.22, 2.4.2.8). Catalysed by hypoxanthine phosphoribosyltransferase: hpt; xanthine phosphoribosyltransferase: K5I24_02815.
dGTP => dGMP. dGTP + H2O <=> dGMP + Diphosphate (R01855, EC 3.6.1.-). Catalysed by XTP/dITP diphosphohydrolase: rdgB (K5I24_12285).
dGMP <=> dGDP. ATP + dGMP <=> ADP + dGDP (R02090, EC 2.7.4.8). Catalysed by guanylate kinase: gmk.
N6-Succino-2-amino-2'-deoxyadenylate => dZMP. N6-Succino-2-amino-2'-deoxyadenylate <=> dZMP + Fumarate (R12851, EC 4.3.2.2). Catalysed by adenylosuccinate lyase: purB.
dZMP => dZDP. dZMP + ATP <=> dZDP + ADP (R12852, EC 2.7.4.8). Catalysed by guanylate kinase: gmk.
Deoxyguanosine <=> Guanine. Deoxyguanosine + Orthophosphate <=> Guanine + 2-Deoxy-D-ribose 1-phosphate (R01969, EC 2.4.2.1). Catalysed by purine-nucleoside phosphorylase: K5I24_14285.
dGTP => Deoxyguanosine. dGTP + H2O <=> Deoxyguanosine + Triphosphate (R01856, EC 3.1.5.1). Catalysed by dGTPase: K5I24_10935.
GTP => Guanosine 3'-diphosphate 5'-triphosphate. ATP + GTP <=> AMP + Guanosine 3'-diphosphate 5'-triphosphate (R00429, EC 2.7.6.5). Catalysed by GTP diphosphokinase / guanosine-3',5'-bis(diphosphate) 3'-diphosphatase: K5I24_03355; GTP pyrophosphokinase: K5I24_07000, K5I24_11905, K5I24_15350.
Guanosine 3',5'-bis(diphosphate) <=> GDP. Guanosine 3',5'-bis(diphosphate) + H2O <=> GDP + Diphosphate (R00336, EC 3.1.7.2). Catalysed by GTP diphosphokinase / guanosine-3',5'-bis(diphosphate) 3'-diphosphatase: K5I24_03355.
GTP => 3',5'-Cyclic GMP. GTP <=> 3',5'-Cyclic GMP + Diphosphate (R00434, EC 4.6.1.1). Catalysed by adenylate cyclase, class 2: cyaB.
GTP => dGTP. GTP + Formate <=> dGTP + CO2 + H2O (R11633, EC 1.1.98.6). Catalysed by ribonucleoside-triphosphate reductase (formate): nrdD.
ITP => IMP. ITP + H2O <=> IMP + Diphosphate (R00720, EC 3.6.1.66). Catalysed by XTP/dITP diphosphohydrolase: rdgB.
ADP-ribose => D-Ribose 5-phosphate. ADP-ribose + H2O <=> AMP + D-Ribose 5-phosphate (R01054, EC 3.6.1.13, 3.6.1.-). Catalysed by ADP-ribose diphosphatase: K5I24_00825.
alpha-D-Ribose 1-phosphate <=> D-Ribose 5-phosphate (R01057, EC 5.4.2.2, 5.4.2.7). Catalysed by phosphoglucomutase: K5I24_14465; phosphopentomutase: K5I24_07250, K5I24_14310.
XTP => Xanthosine 5'-phosphate. XTP + H2O <=> Xanthosine 5'-phosphate + Diphosphate (R02720, EC 3.6.1.66). Catalysed by XTP/dITP diphosphohydrolase: rdgB.
dITP => 2'-Deoxyinosine 5'-phosphate. dITP + H2O <=> 2'-Deoxyinosine 5'-phosphate + Diphosphate (R03531, EC 3.6.1.66). Catalysed by XTP/dITP diphosphohydrolase: rdgB.

## Modules complete in this genome
PRPP biosynthesis, ribose-5P => PRPP (M00005)
